DTTP biosynthesis in Helicobacter cetorum MIT 00-7128

Class: Pyrimidine metabolism. Proteins placed by automatic annotation (unreviewed entries).

Member: thymidylate synthase (FAD) (EC 2.1.1.148). Genes: thyX (HCW_01300, I0EKT0)
  dUMP + (6R)-5,10-methylene-5,6,7,8-tetrahydrofolate + NADPH + H(+) = dTMP + (6S)-5,6,7,8-tetrahydrofolate + NADP(+) [RHEA:29043]
